A KEGG organism pathway
Organism: Alicyclobacillus dauci (Prokaryotes > Bacteria > Bacilli > Alicyclobacillus)
Genes are placed on KEGG's reference pathway by orthology. The organism may not use every step.

[Reactions]
  Daidzin => Daidzein. Daidzin + H2O <=> Daidzein + beta-D-Glucose (R13051, EC 3.2.1.21). Catalysed by beta-glucosidase: NZD86_03595.
  Genistin => Genistein. Genistin + H2O <=> Genistein + beta-D-Glucose (R13052, EC 3.2.1.21). Catalysed by beta-glucosidase: NZD86_03595.
  Isoquercitrin => Quercetin. Isoquercitrin + H2O <=> Quercetin + beta-D-Glucose (R13065, EC 3.2.1.21). Catalysed by beta-glucosidase: NZD86_03595.
  Naringenin 7-O-beta-D-glucoside => Naringenin. Naringenin 7-O-beta-D-glucoside + H2O <=> Naringenin + beta-D-Glucose (R13081, EC 3.2.1.21). Catalysed by beta-glucosidase: NZD86_03595.

[Compounds on the reference map, across all species]
Oxaloacetate; Quercetin; Naringenin; 4-Hydroxyphenylacetate; Phloretin; Dihydrokaempferol; 3,4-Dihydroxyphenylacetate; Apigenin; Luteolin; Taxifolin; Phloretate; Phloroglucinol; Isoquercitrin; Rutin; Eriodictyol; Kaempferol; Genistein; Naringenin 7-O-beta-D-glucoside; Genistin; Naringin; Daidzein; Daidzin; 3,4-Dihydroxyphenylpropanoate; Puerarin; 4-Hydroxycinnamoylmethane; Equol; Dihydrogenistein; Alphitonin; Maesopsin; (R)-Dihydrodaidzein; (S)-Dihydrodaidzein; (3S,4R)-Tetrahydrodaidzein; O-Desmethylangolensin; 6'-Hydroxy-O-desmethylangolensin; 3-Hydroxyphloretin; 5,7,8-Trihydroxy-2-(4-hydroxyphenyl)-2,3-dihydro-4H-chromen-4-one; (2E,4E)-2,4-Dihydroxy-4-[6-(4-hydroxyphenyl)-2,4-dioxodihydro-2H-pyran-3(4H)-ylidene]but-2-enoate; 5-(4-Hydroxyphenyl)-3-oxovalero-delta-lactone; 5-Hydroxy-5-(4-hydroxyphenyl)-3-oxopentanoate; 4-Hydroxy-4-(4-hydroxyphenyl)-butan-2-one

The pathway described above: Degradation of flavonoids - Alicyclobacillus dauci
KEGG pathway adau00946
Class: Metabolism > Biosynthesis of other secondary metabolites

Flavonoids are polyphenolic compounds with the C6-C3-C6 skeleton structure. Natural flavonoids, including their O-glycoside and C-glycoside forms, are synthesized as plant secondary metabolites and thus ubiquitously found in foods of plant origin. Because of the potential health benefits of dietary flavonoids, there has been much interest in characterizing the involvement of gut microbiome and identifying key metabolites and their interactions. For example, equol metabolized from soy products is known to have estrogenic activity.

[Related pathways]
  Citrate cycle (TCA cycle)
